Clusters of the STRING functional association network
Organism: Sorghum bicolor

Mixed, incl. TMEM14 family, and poly(A) binding: A0A1B6PG44, A0A1B6PNA9, A0A1B6QEI9, A0A1B6QEJ9, A0A1B6QJQ6, A0A1Z5S6A0, C5WYB7_SORBI, C5XA81_SORBI, C5XAF6_SORBI, C5XSN6_SORBI, C5Y1T3_SORBI, C5Y7V1_SORBI, C5Y9G2_SORBI, C5YAB2_SORBI, C5YEG3_SORBI, C5YEV8_SORBI, C5YPR6_SORBI
poly(A) binding, and Fatty acid transmembrane transporter activity: A0A1B6PG44, A0A1B6PNA9, A0A1B6QJQ6, A0A1Z5S6A0, C5XSN6_SORBI, C5YEV8_SORBI
TMEM14 family: C5WYB7_SORBI, C5XAF6_SORBI, C5Y9G2_SORBI, C5YAB2_SORBI, C5YEG3_SORBI
Diterpenoid biosynthesis, and Cation transporting ATPase, C-terminus: A0A194YKJ8, A0A194YKL0, A0A194YN34, A0A194YR22, A0A194YT20, A0A1B6P725, A0A1B6P7D8, A0A1B6PDQ7, A0A1B6PM44, A0A1B6PN62, A0A1B6Q537, A0A1B6QIC1, A0A1B6QKU3, A0A1W0W1B6, A0A1Z5R122, A0A1Z5R6B6, CIPK31, C5WP97_SORBI, C5WRX6_SORBI, C5WSB3_SORBI, C5WSY5_SORBI, C5WTS5_SORBI, C5X1K4_SORBI, C5X3P2_SORBI, C5X3P3_SORBI, C5X4J6_SORBI, C5X4N0_SORBI, C5X743_SORBI, C5XAC5_SORBI, C5XGW3_SORBI, C5XJD5_SORBI, C5XJR8_SORBI, C5XK83_SORBI, C5XKY2_SORBI, C5XL46_SORBI, C5XMS7_SORBI, C5XQI9_SORBI, C5XQJ0_SORBI, C5XWW5_SORBI, C5Y458_SORBI, C5Y517_SORBI, C5YD70_SORBI, C5YFI8_SORBI, C5YI54_SORBI, C5YI87_SORBI, C5YJ60_SORBI, C5YQK4_SORBI, C5YVI4_SORBI, C5YYZ2_SORBI, C5Z0B0_SORBI, C5Z0X5_SORBI, C5Z2P8_SORBI, C5Z521_SORBI, C5Z6S5_SORBI
Diterpenoid biosynthesis, and Cation transporting ATPase, C-terminus: A0A194YN34, A0A194YR22, A0A194YT20, A0A1B6P725, A0A1B6P7D8, A0A1B6PDQ7, A0A1B6PM44, A0A1B6PN62, A0A1B6QIC1, A0A1B6QKU3, A0A1W0W1B6, A0A1Z5R122, A0A1Z5R6B6, CIPK31, C5WP97_SORBI, C5WRX6_SORBI, C5WSB3_SORBI, C5WSY5_SORBI, C5WTS5_SORBI, C5X1K4_SORBI, C5X4J6_SORBI, C5X4N0_SORBI, C5X743_SORBI, C5XAC5_SORBI, C5XJR8_SORBI, C5XK83_SORBI, C5XL46_SORBI, C5XMS7_SORBI, C5XWW5_SORBI, C5Y458_SORBI, C5YD70_SORBI, C5YFI8_SORBI, C5YI54_SORBI, C5YI87_SORBI, C5YJ60_SORBI, C5YQK4_SORBI, C5YVI4_SORBI, C5YYZ2_SORBI, C5Z0B0_SORBI, C5Z0X5_SORBI, C5Z2P8_SORBI, C5Z521_SORBI
Cation transporting ATPase, C-terminus, and C-19 gibberellin 2-beta-dioxygenase activity: A0A194YN34, A0A194YT20, A0A1B6P7D8, A0A1B6PDQ7, A0A1B6PM44, A0A1B6QIC1, A0A1W0W1B6, A0A1Z5R122, A0A1Z5R6B6, C5WP97_SORBI, C5WSY5_SORBI, C5WTS5_SORBI, C5X1K4_SORBI, C5X4J6_SORBI, C5X4N0_SORBI, C5X743_SORBI, C5XJR8_SORBI, C5XK83_SORBI, C5XWW5_SORBI, C5Y458_SORBI, C5YFI8_SORBI, C5YI54_SORBI, C5YI87_SORBI, C5YJ60_SORBI, C5YQK4_SORBI, C5YVI4_SORBI, C5YYZ2_SORBI, C5Z0B0_SORBI
Cation transporting ATPase, C-terminus, and C-19 gibberellin 2-beta-dioxygenase activity: A0A194YN34, A0A1B6P7D8, A0A1B6PDQ7, A0A1B6PM44, A0A1B6QIC1, A0A1W0W1B6, A0A1Z5R122, A0A1Z5R6B6, C5WSY5_SORBI, C5WTS5_SORBI, C5X1K4_SORBI, C5X4J6_SORBI, C5X4N0_SORBI, C5X743_SORBI, C5XJR8_SORBI, C5XK83_SORBI, C5XWW5_SORBI, C5YFI8_SORBI, C5YI54_SORBI, C5YJ60_SORBI, C5YVI4_SORBI, C5Z0B0_SORBI
C-19 gibberellin 2-beta-dioxygenase activity, and Ca2+-ATPase N terminal autoinhibitory domain: A0A1B6P7D8, A0A1B6PDQ7, A0A1B6PM44, A0A1B6QIC1, A0A1W0W1B6, A0A1Z5R122, A0A1Z5R6B6, C5WTS5_SORBI, C5X743_SORBI, C5XJR8_SORBI, C5XK83_SORBI, C5XWW5_SORBI, C5YFI8_SORBI, C5YJ60_SORBI, C5YVI4_SORBI, C5Z0B0_SORBI
C-19 gibberellin 2-beta-dioxygenase activity, and Cation transporting ATPase, C-terminus: A0A1B6PDQ7, A0A1B6PM44, A0A1B6QIC1, A0A1W0W1B6, A0A1Z5R6B6, C5WTS5_SORBI, C5X743_SORBI, C5XJR8_SORBI, C5XWW5_SORBI, C5YVI4_SORBI
C-19 gibberellin 2-beta-dioxygenase activity, and Cation transporting ATPase, C-terminus: A0A1B6QIC1, A0A1W0W1B6, C5X743_SORBI, C5XJR8_SORBI, C5XWW5_SORBI
Poly(A) polymerase, and RNA Polymerase II Transcription Termination: A0A194YR92, A0A1B6PMV7, A0A1B6QLU7, A0A1Z5RMZ8, C5Z6X3_SORBI
P-type ATPase, subfamily IIB, and Phosphate bond hydrolysis by NTPDase proteins: A0A194YN34, C5WSY5_SORBI, C5X1K4_SORBI, C5X4J6_SORBI, C5X4N0_SORBI, C5YI54_SORBI
Diterpenoid biosynthesis: A0A194YR22, A0A1B6P725, A0A1B6PN62, A0A1B6QKU3, C5WRX6_SORBI, C5XAC5_SORBI, C5XL46_SORBI, C5XMS7_SORBI, C5YD70_SORBI, C5Z0X5_SORBI, C5Z2P8_SORBI, C5Z521_SORBI
Diterpenoid biosynthesis: A0A194YR22, C5WRX6_SORBI, C5XAC5_SORBI, C5XL46_SORBI, C5XMS7_SORBI, C5Z0X5_SORBI, C5Z2P8_SORBI
Serine carboxypeptidase S28, SKS domain, and Glycosyl hydrolases family 18 (GH18) active site: A0A194YKJ8, A0A194YKL0, A0A1B6Q537, C5X3P2_SORBI, C5X3P3_SORBI, C5XGW3_SORBI, C5XKY2_SORBI, C5XQI9_SORBI, C5XQJ0_SORBI, C5Y517_SORBI, C5Z6S5_SORBI
Mixed, incl. Histone H2B, and SPXM, SPX domain: A0A1B6P7B7, A0A1B6Q0W9, C5WPC5_SORBI, C5XE66_SORBI, C5XF75_SORBI, C5XHP6_SORBI, C5XR03_SORBI, C5Y0Z6_SORBI, C5Y3V6_SORBI, C5Y444_SORBI, C5YPY9_SORBI
Mixed, incl. SPXM, SPX domain, and Histone H2B: A0A1B6P7B7, C5WPC5_SORBI, C5XF75_SORBI, C5Y0Z6_SORBI, C5Y444_SORBI
Isopenicillin N synthase-like, Fe(2+) 2OG dioxygenase domain: A0A194YHR1, A0A194YI23, A0A1B6PD04, A0A1B6PDE2, A0A1B6PG49, A0A1B6PNX5, A0A1B6PRE0, A0A1B6PTW8, A0A1B6Q352, A0A1B6QGQ6, A0A1B6QGS2, A0A1B6QJC4, A0A1B6QP28, A0A1W0VRR5, A0A1Z5R2N9, A0A1Z5R9K3, A0A1Z5RQ35, A0A1Z5S601, A0A1Z5S8Z6, A0A1Z5SA04, C5WSA4_SORBI, C5WSD2_SORBI, C5WUL5_SORBI, C5WZM7_SORBI, C5X1Y7_SORBI, C5X6L0_SORBI, C5XAC4_SORBI, C5XI42_SORBI, C5XI48_SORBI, C5XJV2_SORBI, C5XM01_SORBI, C5XM71_SORBI, C5XMM0_SORBI, C5XMV9_SORBI, C5XVZ4_SORBI, C5Y7A6_SORBI, C5YCV2_SORBI, C5YCV5_SORBI, C5YCV6_SORBI, C5YD56_SORBI, C5YF79_SORBI, C5YKX0_SORBI, C5YNI2_SORBI, C5YP34_SORBI, C5YP38_SORBI, C5YP73_SORBI, C5YQ07_SORBI, C5YW32_SORBI, C5Z4T3_SORBI, C5Z500_SORBI, C5Z5D3_SORBI, C5Z5D4_SORBI, C5Z5D9_SORBI, C5Z5E3_SORBI, C5Z653_SORBI, C5Z7Z8_SORBI, C5Z816_SORBI, C5Z8N4_SORBI
Isopenicillin N synthase-like, Fe(2+) 2OG dioxygenase domain: A0A194YHR1, A0A194YI23, A0A1B6PD04, A0A1B6PDE2, A0A1B6PG49, A0A1B6PNX5, A0A1B6PRE0, A0A1B6PTW8, A0A1B6Q352, A0A1B6QGQ6, A0A1B6QGS2, A0A1B6QJC4, A0A1B6QP28, A0A1W0VRR5, A0A1Z5R2N9, A0A1Z5R9K3, A0A1Z5RQ35, A0A1Z5S601, A0A1Z5S8Z6, A0A1Z5SA04, C5WSA4_SORBI, C5WSD2_SORBI, C5WUL5_SORBI, C5WZM7_SORBI, C5X6L0_SORBI, C5XAC4_SORBI, C5XI48_SORBI, C5XJV2_SORBI, C5XM01_SORBI, C5XM71_SORBI, C5XMM0_SORBI, C5XMV9_SORBI, C5Y7A6_SORBI, C5YCV2_SORBI, C5YCV5_SORBI, C5YCV6_SORBI, C5YD56_SORBI, C5YF79_SORBI, C5YKX0_SORBI, C5YNI2_SORBI, C5YP34_SORBI, C5YP38_SORBI, C5YP73_SORBI, C5YQ07_SORBI, C5YW32_SORBI, C5Z500_SORBI, C5Z5D3_SORBI, C5Z5D4_SORBI, C5Z5D9_SORBI, C5Z653_SORBI, C5Z7Z8_SORBI, C5Z816_SORBI, C5Z8N4_SORBI
Isopenicillin N synthase-like, Fe(2+) 2OG dioxygenase domain: A0A194YHR1, A0A194YI23, A0A1B6PD04, A0A1B6PDE2, A0A1B6PG49, A0A1B6PNX5, A0A1B6PRE0, A0A1B6PTW8, A0A1B6Q352, A0A1B6QGQ6, A0A1B6QGS2, A0A1B6QJC4, A0A1B6QP28, A0A1W0VRR5, A0A1Z5R2N9, A0A1Z5R9K3, A0A1Z5RQ35, A0A1Z5S601, A0A1Z5S8Z6, A0A1Z5SA04, C5WSA4_SORBI, C5WSD2_SORBI, C5WUL5_SORBI, C5XAC4_SORBI, C5XJV2_SORBI, C5XM01_SORBI, C5XM71_SORBI, C5XMM0_SORBI, C5XMV9_SORBI, C5Y7A6_SORBI, C5YCV2_SORBI, C5YCV6_SORBI, C5YD56_SORBI, C5YF79_SORBI, C5YKX0_SORBI, C5YNI2_SORBI, C5YP34_SORBI, C5YP38_SORBI, C5YP73_SORBI, C5YQ07_SORBI, C5YW32_SORBI, C5Z500_SORBI, C5Z5D3_SORBI, C5Z5D4_SORBI, C5Z5D9_SORBI, C5Z7Z8_SORBI, C5Z816_SORBI, C5Z8N4_SORBI
Isopenicillin N synthase-like, Fe(2+) 2OG dioxygenase domain: A0A194YI23, A0A1B6PD04, A0A1B6PDE2, A0A1B6PG49, A0A1B6PNX5, A0A1B6PRE0, A0A1B6PTW8, A0A1B6Q352, A0A1B6QGS2, A0A1B6QJC4, A0A1B6QP28, A0A1W0VRR5, A0A1Z5R2N9, A0A1Z5R9K3, A0A1Z5RQ35, A0A1Z5S601, A0A1Z5S8Z6, A0A1Z5SA04, C5WSA4_SORBI, C5WSD2_SORBI, C5WUL5_SORBI, C5XJV2_SORBI, C5XM01_SORBI, C5XM71_SORBI, C5XMM0_SORBI, C5XMV9_SORBI, C5Y7A6_SORBI, C5YCV6_SORBI, C5YD56_SORBI, C5YF79_SORBI, C5YKX0_SORBI, C5YP34_SORBI, C5YP38_SORBI, C5YP73_SORBI, C5YQ07_SORBI, C5YW32_SORBI, C5Z500_SORBI, C5Z5D3_SORBI, C5Z5D4_SORBI, C5Z5D9_SORBI, C5Z7Z8_SORBI, C5Z816_SORBI, C5Z8N4_SORBI
Isopenicillin N synthase-like, Fe(2+) 2OG dioxygenase domain: A0A194YI23, A0A1B6PD04, A0A1B6PDE2, A0A1B6PG49, A0A1B6PNX5, A0A1B6PTW8, A0A1B6QGS2, A0A1B6QJC4, A0A1B6QP28, A0A1W0VRR5, A0A1Z5R2N9, A0A1Z5RQ35, A0A1Z5S601, A0A1Z5S8Z6, A0A1Z5SA04, C5WSA4_SORBI, C5WUL5_SORBI, C5XJV2_SORBI, C5XM01_SORBI, C5XM71_SORBI, C5XMM0_SORBI, C5XMV9_SORBI, C5Y7A6_SORBI, C5YD56_SORBI, C5YF79_SORBI, C5YKX0_SORBI, C5YP34_SORBI, C5YP73_SORBI, C5YQ07_SORBI, C5YW32_SORBI, C5Z500_SORBI, C5Z5D3_SORBI, C5Z5D4_SORBI, C5Z5D9_SORBI, C5Z7Z8_SORBI, C5Z816_SORBI, C5Z8N4_SORBI
Isopenicillin N synthase-like, Fe(2+) 2OG dioxygenase domain: A0A194YI23, A0A1B6PD04, A0A1B6PDE2, A0A1B6PG49, A0A1B6PNX5, A0A1B6QGS2, A0A1B6QJC4, A0A1B6QP28, A0A1W0VRR5, A0A1Z5R2N9, A0A1Z5RQ35, A0A1Z5SA04, C5WUL5_SORBI, C5XJV2_SORBI, C5XM01_SORBI, C5XM71_SORBI, C5XMM0_SORBI, C5XMV9_SORBI, C5Y7A6_SORBI, C5YD56_SORBI, C5YF79_SORBI, C5YKX0_SORBI, C5YP34_SORBI, C5YP73_SORBI, C5YQ07_SORBI, C5YW32_SORBI, C5Z5D3_SORBI, C5Z5D4_SORBI, C5Z5D9_SORBI, C5Z7Z8_SORBI, C5Z816_SORBI, C5Z8N4_SORBI
Isopenicillin N synthase-like, Fe(2+) 2OG dioxygenase domain: A0A194YI23, A0A1B6PDE2, A0A1B6PNX5, A0A1B6QGS2, A0A1B6QJC4, A0A1W0VRR5, A0A1Z5R2N9, A0A1Z5RQ35, A0A1Z5SA04, C5WUL5_SORBI, C5XJV2_SORBI, C5XM01_SORBI, C5XM71_SORBI, C5XMM0_SORBI, C5XMV9_SORBI, C5Y7A6_SORBI, C5YF79_SORBI, C5YKX0_SORBI, C5YP73_SORBI, C5YQ07_SORBI, C5YW32_SORBI, C5Z5D3_SORBI, C5Z5D4_SORBI, C5Z7Z8_SORBI, C5Z816_SORBI
Isopenicillin N synthase-like, Fe(2+) 2OG dioxygenase domain: A0A194YI23, A0A1B6PDE2, A0A1B6QGS2, A0A1Z5R2N9, A0A1Z5RQ35, A0A1Z5SA04, C5WUL5_SORBI, C5XJV2_SORBI, C5XM01_SORBI, C5XM71_SORBI, C5XMM0_SORBI, C5XMV9_SORBI, C5Y7A6_SORBI, C5YKX0_SORBI, C5YP73_SORBI, C5YW32_SORBI, C5Z5D3_SORBI
Isopenicillin N synthase-like, Fe(2+) 2OG dioxygenase domain: A0A1B6PDE2, A0A1Z5R2N9, A0A1Z5SA04, C5WUL5_SORBI, C5XJV2_SORBI, C5XM01_SORBI, C5XM71_SORBI, C5XMM0_SORBI, C5Y7A6_SORBI, C5YW32_SORBI, C5Z5D3_SORBI
Mixed, incl. Response to flooding, and Coumarin biosynthetic process: A0A1Z5R2N9, C5XJV2_SORBI, C5XM01_SORBI, C5XMM0_SORBI, C5Z5D3_SORBI
Mixed, incl. Coumarin biosynthetic process, and C-20 gibberellin 2-beta-dioxygenase activity: A0A194YI23, A0A1B6QGS2, A0A1Z5RQ35, C5XMV9_SORBI, C5YKX0_SORBI, C5YP73_SORBI
COMPASS component Swd2/WDR82, and Serine-threonine protein phosphatase, N-terminal: A0A1B6P9W6, A0A1Z5R1P6, C5WRV1_SORBI, C5X781_SORBI, C5YEP3_SORBI
Mixed, incl. Sodium/calcium exchanger protein, and Annexin: A0A194YH47, A0A194YNZ3, A0A1B6P848, A0A1B6PNP6, A0A1B6Q109, A0A1B6QLG0, A0A1W0VY02, A0A1W0W1P3, A0A1W0W5J8, A0A1W0W7N9, A0A1Z5RH64, A0A1Z5RN97, A0A1Z5S4Y1, A0A1Z5S8B7, A0A1Z5SBA8, C5WQN2_SORBI, C5WXK5_SORBI, C5WZP6_SORBI, C5WZP7_SORBI, C5X4A6_SORBI, C5X541_SORBI, C5XC88_SORBI, C5XEZ5_SORBI, C5XMV4_SORBI, C5XUJ0_SORBI, C5XW52_SORBI, C5XX05_SORBI, C5XZN7_SORBI, C5Y4N0_SORBI, C5Y547_SORBI, C5Y7G4_SORBI, C5YRN4_SORBI, C5YX25_SORBI, C5Z6L4_SORBI
Mixed, incl. Sodium/calcium exchanger protein, and Annexin: A0A194YNZ3, A0A1B6P848, A0A1B6PNP6, A0A1B6Q109, A0A1B6QLG0, A0A1W0VY02, A0A1W0W5J8, A0A1W0W7N9, A0A1Z5RH64, A0A1Z5SBA8, C5WQN2_SORBI, C5WXK5_SORBI, C5WZP6_SORBI, C5WZP7_SORBI, C5X4A6_SORBI, C5XC88_SORBI, C5XEZ5_SORBI, C5XMV4_SORBI, C5XUJ0_SORBI, C5XW52_SORBI, C5XX05_SORBI, C5XZN7_SORBI, C5Y4N0_SORBI, C5Y7G4_SORBI, C5YRN4_SORBI, C5YX25_SORBI, C5Z6L4_SORBI
Sodium/calcium exchanger protein, and YjbQ-like superfamily: A0A194YNZ3, A0A1B6Q109, A0A1B6QLG0, A0A1W0VY02, A0A1Z5RH64, C5WXK5_SORBI, C5XEZ5_SORBI, C5XUJ0_SORBI, C5XW52_SORBI, C5XX05_SORBI, C5XZN7_SORBI, C5Y7G4_SORBI, C5YRN4_SORBI, C5Z6L4_SORBI
Calcium/proton exchanger CAX-like, and YjbQ-like superfamily: A0A1B6QLG0, A0A1W0VY02, A0A1Z5RH64, C5WXK5_SORBI, C5XUJ0_SORBI, C5XX05_SORBI
Sodium/calcium exchanger protein: A0A194YNZ3, A0A1B6Q109, C5XEZ5_SORBI, C5XW52_SORBI, C5Y7G4_SORBI, C5YRN4_SORBI
Annexin, and CSC1/OSCA1-like, 7TM region: A0A1B6P848, A0A1B6PNP6, A0A1W0W5J8, A0A1W0W7N9, A0A1Z5SBA8, C5WQN2_SORBI, C5WZP6_SORBI, C5WZP7_SORBI, C5X4A6_SORBI, C5XC88_SORBI, C5XMV4_SORBI, C5Y4N0_SORBI, C5YX25_SORBI
Annexin, and Peptidyl-prolyl cis-trans isomerase, PpiC-type, conserved site: A0A1B6P848, A0A1B6PNP6, A0A1W0W7N9, C5WZP7_SORBI, C5XC88_SORBI
Annexin D, plant, and EXPERA domain: A0A1W0W5J8, A0A1Z5SBA8, C5WZP6_SORBI, C5X4A6_SORBI, C5Y4N0_SORBI
Mixed, incl. EF hand, and Chloroplast RNA modification: A0A1W0W1P3, A0A1Z5RN97, A0A1Z5S8B7, C5X541_SORBI, C5Y547_SORBI
Mixed, incl. P-type ATPase, subfamily IIIA, and Inorganic pyrophosphatase: A0A194YRR2, A0A1B6PAU0, A0A1B6PDB4, A0A1B6PPB3, A0A1B6PTQ8, A0A1B6Q8E5, A0A1B6QIU0, A0A1B6QLF4, A0A1B6QPH0, A0A1B6QQ55, A0A1B6QR83, A0A1W0VRQ8, A0A1Z5S573, A0A1Z5S7W8, C5WM76_SORBI, C5WPE1_SORBI, C5WPF1_SORBI, C5WPW8_SORBI, C5WPY1_SORBI, C5WPY4_SORBI, C5WQM2_SORBI, C5WZX7_SORBI, C5XBY1_SORBI, C5XF58_SORBI, C5XSW9_SORBI, C5XUH7_SORBI, C5Y321_SORBI, C5Y3I1_SORBI, C5Y9I0_SORBI, C5YF40_SORBI, C5YJG5_SORBI, C5YT23_SORBI, C5YYL5_SORBI, C5YYQ6_SORBI, C5Z6S3_SORBI, C5Z8H3_SORBI
Mixed, incl. P-type ATPase, subfamily IIIA, and Inorganic pyrophosphatase: A0A194YRR2, A0A1B6PPB3, A0A1B6Q8E5, A0A1B6QIU0, A0A1B6QLF4, A0A1B6QPH0, A0A1B6QQ55, A0A1B6QR83, A0A1W0VRQ8, A0A1Z5S573, A0A1Z5S7W8, C5WM76_SORBI, C5WPW8_SORBI, C5WPY1_SORBI, C5WPY4_SORBI, C5WQM2_SORBI, C5WZX7_SORBI, C5XBY1_SORBI, C5XF58_SORBI, C5XSW9_SORBI, C5XUH7_SORBI, C5Y3I1_SORBI, C5Y9I0_SORBI, C5YF40_SORBI, C5YT23_SORBI, C5YYL5_SORBI, C5YYQ6_SORBI, C5Z6S3_SORBI, C5Z8H3_SORBI
